Methionine biosynthesis in Egibacter rhizosphaerae EGI 80759

Genome GCF_004322855.1 (Actinomycetota); 8 of 10 orthologous groups present.

- ThrA, Homoserine dehydrogenase (COG0460; EC 1.1.1.3): ER308_RS06020 (WP_131154136.1, 427 aa)
- MetC, Cystathionine gamma-synthase (COG0626; EC 2.5.1.48): ER308_RS05580 (WP_131154065.1, 385 aa), ER308_RS11695 (WP_131155157.1, 378 aa)
- MET2, Homoserine O-acetyltransferase (COG2021; EC 2.3.1.31): ER308_RS00035 (WP_131153114.1, 389 aa), ER308_RS08690 (WP_131154616.1, 338 aa)
- MET17, O-acetylhomoserine sulfhydrylase (COG2873; EC 2.5.1.49): ER308_RS00040 (WP_131153115.1, 427 aa)
- MetE, Methionine synthase II (cobalamin-independent) (COG0620; EC 2.1.1.14): ER308_RS16420 (WP_131155996.1, 372 aa), ER308_RS16775 (WP_131156057.1, 758 aa)
- MetH1, Methionine synthase I (cobalamin-dependent), methyltransferase domain (COG0646; EC 2.1.1.13): ER308_RS05595 (WP_131154067.1, 364 aa), ER308_RS18535 (WP_131156360.1, 1169 aa)
- MetH2, Methionine synthase I, cobalamin-binding domain (COG1410; EC 2.1.1.13): ER308_RS18535 (WP_131156360.1, 1169 aa)
- MetK, S-adenosylmethionine synthetase (COG0192; EC 2.5.1.6): ER308_RS18530 (WP_276319855.1, 445 aa), ER308_RS19540 (WP_131156536.1, 402 aa)
Not found in this genome: MetA (COG1897), MetK2 (COG1812)
